One subsystem of Lactobacillus sp. Marseille-P3519 strain Marseille-P3519 (Tjmoutinho/Lactobacillus), a genome-scale metabolic model of Lactobacillus sp.: 3 reactions and 3 genes.
The model file names no subsystems; reactions are grouped by the subsystem or pathway that their identifiers have in BiGG, VMH, KEGG or MetaCyc, so a group may be only a fragment of its pathway.

1. (R,R)-Butane-2,3-diol:NAD+ oxidoreductase, EC 1.1.1.4
   NAD + BDOH <-> NADH + H+ + ACTN  (cytosol)
   Genes: 1926284_._3_._peg_._1115 or 1926284_._3_._peg_._1779

2. (R)-Acetoin racemase, EC 5.1.2.4
   ACTN <-> (S)-Acetoin  (cytosol)
   Genes: 1926284_._3_._peg_._1220

3. Acetoin:NAD+ oxidoreductase, EC 1.1.1.-, 1.1.1.304, 1.1.1.5
   NAD + ACTN <-> NADH + H+ + DTYL  (cytosol)
   Genes: 1926284_._3_._peg_._1115 or 1926284_._3_._peg_._1779

Genes: 1926284_._3_._peg_._1115, 1926284_._3_._peg_._1779, 1926284_._3_._peg_._1220

Subsystem: Butanoate metabolism